trans-cinnamoyl-CoA biosynthesis

Organism: Populus trichocarpa
Source: PoplarCyc Gramene table (computationally predicted pathway/genome database)

Identifier: PWY-6457
Synonyms: (E)-cinnamoyl-CoA biosynthesis; trans-cinnamoyl-coenzyme A biosynthesis; cinnamoyl-CoA biosynthesis
Pathway class: Aromatic Compound Biosynthesis; Cinnamate Biosynthesis
Linked pathways: salicylate -> volatile benzenoid biosynthesis I (ester formation); benzoyl-CoA -> volatile benzenoid biosynthesis I (ester formation)
Evidence in the reference record: experimental
References: PMID 12502351, 12082112, 12511484, 19896942

Summary (from the reference record of this pathway):
General Background (E)-cinnamoyl-CoA and the closely related compound, 4-coumaroyl-CoA are important precursors to a number of compound classes, including phenylpropanoids, flavonoids, and volatile benzenoids in plants and polyketides in plants and bacteria [PMID 12502351, 19258320]. Members of these classes can play many roles, for instance as defense, signaling, pigment, and aroma compounds. About This Pathway Both (E)-cinnamoyl-CoA and 4-coumaroyl-CoA are derived from trans-cinnamate produced from L-phenylalanine by the activity of a phenylalanine ammonia lysase (PAL). Their only structural difference is the presence of a hydroxyl group in the 4-position on the benzene ring. If the hydroxyl group is added directly to trans-cinnamate, then 4-coumaroyl-CoA can be made without a (E)-cinnamoyl-CoA intermediate (see phenylpropanoid biosynthesis, initial reactions and phenylpropanoid biosynthesis). However, as shown in this pathway, trans-cinnamate can be also be a direct substrate for a CoA ligase. In some cases, the (E)-cinnamoyl-CoA generated by this enzyme may be used directly in secondary metabolic pathways (e.g. benzoate biosynthesis I (CoA-dependent, β-oxidative), pinobanksin biosynthesis), however, it may also be used to produce 4-coumaroyl-CoA through a late hydroxylation (e.g. curcuminoid biosynthesis). Although PAL has been well-characterized in plants since its initial discovery in 1961 [PMID 14458851], it wasn't until much later than an enzyme believed to be responsible for catalyzing the second step in this pathway was first identified in bacteria [PMID 12502351]. In plants, the first step in this pathway is often rate limiting, for example, in the production of flavonoids. Therefore, expression levels and activity levels of PAL are often highly regulated and changes are induced by different stresses (rev. in [PMID 17612622], ex. in [PMID 16456646]).

Reaction steps:
1. L-phenylalanine => trans-cinnamate + ammonium (EC 4.3.1.25, 4.3.1.24; PHENYLALANINE-AMMONIA-LYASE-RXN)
   enzyme: phenylalanine ammonia-lyase, encoded by GDPS-46829, GDPS-46994, GDPS-46818, GDPS-49393, GDPS-47505
2. trans-cinnamate + coenzyme A + ATP => (E)-cinnamoyl-CoA + AMP + diphosphate (EC 6.2.1; RXN-2001)
   no enzyme is linked to this step in the database

Genes (5): GDPS-46829, GDPS-46994, GDPS-46818, GDPS-49393, GDPS-47505
